Organism: Amycolatopsis lurida NRRL 2430. Proteins placed by automatic annotation (unreviewed entries).

Other members. Genes: pafA (BB31_05650, A0A2P2G0F0)

Pathway: protein pupylation (protein modification) in Amycolatopsis lurida NRRL 2430.
